Organism: Oryza glaberrima
Source: PlantRegMap (part 2 of 5)
Method: promoter motif matches that lie in conserved elements or pass the FunTFBS conservation filter

Targets with a functional binding site (FunTFBS), continued:
ORGLA06G0036400, ORGLA06G0036700, ORGLA06G0038300, ORGLA06G0038400, ORGLA06G0038700, ORGLA06G0039000, ORGLA06G0040700, ORGLA06G0041800, ORGLA06G0042000, ORGLA06G0042800, ORGLA06G0043500, ORGLA06G0045300, ORGLA06G0048500, ORGLA06G0049700, ORGLA06G0052400, ORGLA06G0053400, ORGLA06G0054600, ORGLA06G0058000, ORGLA06G0060700, ORGLA06G0062000, ORGLA06G0062300, ORGLA06G0062400, ORGLA06G0064400, ORGLA06G0064700, ORGLA06G0064900,
ORGLA06G0068700, ORGLA06G0070100, ORGLA06G0070500, ORGLA06G0070900, ORGLA06G0072500, ORGLA06G0072600, ORGLA06G0073900, ORGLA06G0074900, ORGLA06G0075500, ORGLA06G0075900, ORGLA06G0079900, ORGLA06G0081100, ORGLA06G0082900, ORGLA06G0085300, ORGLA06G0087700, ORGLA06G0088200, ORGLA06G0090000, ORGLA06G0090600, ORGLA06G0091500, ORGLA06G0092800, ORGLA06G0101700, ORGLA06G0107800, ORGLA06G0111300, ORGLA06G0114200, ORGLA06G0116200,
ORGLA06G0117000, ORGLA06G0117500, ORGLA06G0118200, ORGLA06G0123100, ORGLA06G0123700, ORGLA06G0127200, ORGLA06G0127600, ORGLA06G0128000, ORGLA06G0128300, ORGLA06G0131900, ORGLA06G0132500, ORGLA06G0134200, ORGLA06G0134700, ORGLA06G0135300, ORGLA06G0136800, ORGLA06G0139900, ORGLA06G0144800, ORGLA06G0146900, ORGLA06G0150400, ORGLA06G0152500, ORGLA06G0152700, ORGLA06G0154000, ORGLA06G0155600, ORGLA06G0156800, ORGLA06G0157900,
ORGLA06G0158500, ORGLA06G0164800, ORGLA06G0165500, ORGLA06G0165800, ORGLA06G0165900, ORGLA06G0166900, ORGLA06G0168500, ORGLA06G0171700, ORGLA06G0174100, ORGLA06G0175400, ORGLA06G0175600, ORGLA06G0175700, ORGLA06G0177100, ORGLA06G0177400, ORGLA06G0178100, ORGLA06G0181900, ORGLA06G0183300, ORGLA06G0183700, ORGLA06G0183800, ORGLA06G0184300, ORGLA06G0187000, ORGLA06G0188300, ORGLA06G0188400, ORGLA06G0193200, ORGLA06G0198100,
ORGLA06G0198200, ORGLA06G0199500, ORGLA06G0200300, ORGLA06G0200400, ORGLA06G0201800, ORGLA06G0204600, ORGLA06G0204800, ORGLA06G0205400, ORGLA06G0211000, ORGLA06G0215000, ORGLA06G0217300, ORGLA06G0218000, ORGLA06G0218600, ORGLA06G0218700, ORGLA06G0219000, ORGLA06G0219500, ORGLA06G0220000, ORGLA06G0220700, ORGLA06G0222500, ORGLA06G0222800, ORGLA06G0223600, ORGLA06G0224200, ORGLA06G0228100, ORGLA06G0228700, ORGLA06G0229000,
ORGLA06G0229100, ORGLA06G0230100, ORGLA06G0230300, ORGLA06G0231200, ORGLA06G0231400, ORGLA06G0233700, ORGLA06G0234000, ORGLA06G0235000, ORGLA06G0235400, ORGLA06G0239100, ORGLA06G0246300, ORGLA06G0253400, ORGLA06G0255200, ORGLA06G0256200, ORGLA06G0265600, ORGLA06G0272700, ORGLA06G0272800, ORGLA06G0273900, ORGLA06G0277300, ORGLA06G0277800, ORGLA06G0278800, ORGLA06G0280200, ORGLA06G0280600, ORGLA06G0281800, ORGLA06G0286100,
ORGLA06G0288500, ORGLA06G0289000, ORGLA06G0290100, ORGLA06G0292900, ORGLA06G0294300, ORGLA06G0295600, ORGLA06G0301000, ORGLA07G0001200, ORGLA07G0005700, ORGLA07G0006000, ORGLA07G0007800, ORGLA07G0008300, ORGLA07G0008600, ORGLA07G0009400, ORGLA07G0009700, ORGLA07G0011800, ORGLA07G0012700, ORGLA07G0015900, ORGLA07G0016400, ORGLA07G0019700, ORGLA07G0021800, ORGLA07G0023400, ORGLA07G0023800, ORGLA07G0025300, ORGLA07G0027500,
ORGLA07G0027900, ORGLA07G0029700, ORGLA07G0029900, ORGLA07G0031500, ORGLA07G0032600, ORGLA07G0032700, ORGLA07G0034500, ORGLA07G0034800, ORGLA07G0035400, ORGLA07G0037600, ORGLA07G0039600, ORGLA07G0041600, ORGLA07G0042200, ORGLA07G0042900, ORGLA07G0045500, ORGLA07G0047500, ORGLA07G0048000, ORGLA07G0049200, ORGLA07G0050000, ORGLA07G0052700, ORGLA07G0054600, ORGLA07G0054700, ORGLA07G0055000, ORGLA07G0056000, ORGLA07G0056500,
ORGLA07G0056900, ORGLA07G0058100, ORGLA07G0058500, ORGLA07G0059000, ORGLA07G0059400, ORGLA07G0060300, ORGLA07G0066500, ORGLA07G0067700, ORGLA07G0070900, ORGLA07G0072400, ORGLA07G0074600, ORGLA07G0079100, ORGLA07G0079400, ORGLA07G0082400, ORGLA07G0082600, ORGLA07G0082700, ORGLA07G0085200, ORGLA07G0085300, ORGLA07G0086900, ORGLA07G0087000, ORGLA07G0093700, ORGLA07G0096800, ORGLA07G0098300, ORGLA07G0099300, ORGLA07G0103300,
ORGLA07G0103900, ORGLA07G0110400, ORGLA07G0112400, ORGLA07G0113000, ORGLA07G0114100, ORGLA07G0115200, ORGLA07G0117100, ORGLA07G0117400, ORGLA07G0118500, ORGLA07G0119400, ORGLA07G0120800, ORGLA07G0123200, ORGLA07G0125800, ORGLA07G0125900, ORGLA07G0131100, ORGLA07G0131300, ORGLA07G0131400, ORGLA07G0134300, ORGLA07G0137500, ORGLA07G0141300, ORGLA07G0142100, ORGLA07G0149700, ORGLA07G0151400, ORGLA07G0151900, ORGLA07G0155000,
ORGLA07G0160100, ORGLA07G0160700, ORGLA07G0161500, ORGLA07G0162100, ORGLA07G0162400, ORGLA07G0164500, ORGLA07G0164800, ORGLA07G0165700, ORGLA07G0165800, ORGLA07G0168400, ORGLA07G0168900, ORGLA07G0170200, ORGLA07G0170400, ORGLA07G0171400, ORGLA07G0172400, ORGLA07G0174400, ORGLA07G0174600, ORGLA07G0175100, ORGLA07G0176700, ORGLA07G0178600, ORGLA07G0178700, ORGLA07G0179200, ORGLA07G0179300, ORGLA07G0179500, ORGLA07G0182100,
ORGLA07G0182200, ORGLA07G0183100, ORGLA07G0184800, ORGLA07G0185300, ORGLA07G0187600, ORGLA07G0189200, ORGLA07G0189300, ORGLA07G0189900, ORGLA07G0191500, ORGLA07G0191600, ORGLA07G0194000, ORGLA07G0195400, ORGLA07G0195600, ORGLA07G0196600, ORGLA07G0197400, ORGLA07G0198900, ORGLA07G0201900, ORGLA07G0203600, ORGLA07G0206400, ORGLA07G0206500, ORGLA07G0208200, ORGLA07G0208500, ORGLA07G0211800, ORGLA07G0214200, ORGLA07G0215000,
ORGLA07G0215800, ORGLA07G0216400, ORGLA07G0216600, ORGLA07G0217200, ORGLA07G0217500, ORGLA07G0217600, ORGLA07G0218700, ORGLA07G0219000, ORGLA07G0222200, ORGLA07G0224000, ORGLA07G0231900, ORGLA07G0234400, ORGLA07G0235500, ORGLA07G0238400, ORGLA07G0243400, ORGLA07G0243900, ORGLA07G0244900, ORGLA07G0245000, ORGLA07G0245800, ORGLA07G0245900, ORGLA07G0246000, ORGLA07G0249700, ORGLA07G0251200, ORGLA07G0251400, ORGLA07G0252400,
ORGLA07G0262700, ORGLA07G0262800, ORGLA07G0262900, ORGLA07G0264100, ORGLA07G0264700, ORGLA07G0266300, ORGLA08G0001200, ORGLA08G0001900, ORGLA08G0003700, ORGLA08G0005800, ORGLA08G0014700, ORGLA08G0017100, ORGLA08G0018600, ORGLA08G0018900, ORGLA08G0020300, ORGLA08G0020700, ORGLA08G0022200, ORGLA08G0022500, ORGLA08G0024100, ORGLA08G0024200, ORGLA08G0024300, ORGLA08G0027100, ORGLA08G0028100, ORGLA08G0028200, ORGLA08G0028900,
ORGLA08G0033200, ORGLA08G0034700, ORGLA08G0034900, ORGLA08G0040800, ORGLA08G0042400, ORGLA08G0046700, ORGLA08G0047200, ORGLA08G0053100, ORGLA08G0053900, ORGLA08G0057500, ORGLA08G0058300, ORGLA08G0058400, ORGLA08G0065900, ORGLA08G0066500, ORGLA08G0067400, ORGLA08G0072600, ORGLA08G0072700, ORGLA08G0073000, ORGLA08G0074600, ORGLA08G0078500, ORGLA08G0080100, ORGLA08G0081400, ORGLA08G0082400, ORGLA08G0086100, ORGLA08G0087700,
ORGLA08G0088200, ORGLA08G0089500, ORGLA08G0091200, ORGLA08G0091300, ORGLA08G0092100, ORGLA08G0093300, ORGLA08G0101300, ORGLA08G0104000, ORGLA08G0106100, ORGLA08G0107900, ORGLA08G0111800, ORGLA08G0115100, ORGLA08G0124600, ORGLA08G0124900, ORGLA08G0128600, ORGLA08G0129600, ORGLA08G0130900, ORGLA08G0131000, ORGLA08G0133100, ORGLA08G0134100, ORGLA08G0135300, ORGLA08G0138700, ORGLA08G0142100, ORGLA08G0143900, ORGLA08G0144300,
ORGLA08G0145800, ORGLA08G0150400, ORGLA08G0154900, ORGLA08G0156100, ORGLA08G0156900, ORGLA08G0157900, ORGLA08G0159300, ORGLA08G0159500, ORGLA08G0161200, ORGLA08G0161700, ORGLA08G0164200, ORGLA08G0165500, ORGLA08G0166300, ORGLA08G0166600, ORGLA08G0167500, ORGLA08G0167900, ORGLA08G0170900, ORGLA08G0177200, ORGLA08G0178300, ORGLA08G0178700, ORGLA08G0179000, ORGLA08G0179100, ORGLA08G0179700, ORGLA08G0180800, ORGLA08G0181100,
ORGLA08G0181300, ORGLA08G0183800, ORGLA08G0184100, ORGLA08G0184600, ORGLA08G0186800, ORGLA08G0186900, ORGLA08G0187300, ORGLA08G0187800, ORGLA08G0189300, ORGLA08G0189500, ORGLA08G0189800, ORGLA08G0190400, ORGLA08G0195500, ORGLA08G0195700, ORGLA08G0199800, ORGLA08G0216000, ORGLA08G0216700, ORGLA08G0217200, ORGLA08G0217300, ORGLA08G0218400, ORGLA08G0218700, ORGLA08G0218800, ORGLA08G0220900, ORGLA08G0223700, ORGLA08G0224200,
ORGLA08G0229300, ORGLA08G0229700, ORGLA08G0230700, ORGLA08G0231300, ORGLA08G0232500, ORGLA08G0234000, ORGLA08G0234300, ORGLA09G0004000, ORGLA09G0004200, ORGLA09G0006600, ORGLA09G0009200, ORGLA09G0010100, ORGLA09G0012600, ORGLA09G0013800, ORGLA09G0014200, ORGLA09G0017600, ORGLA09G0018600, ORGLA09G0019000, ORGLA09G0021900, ORGLA09G0022400, ORGLA09G0023500, ORGLA09G0023700, ORGLA09G0027900, ORGLA09G0031200, ORGLA09G0033400,
ORGLA09G0034500, ORGLA09G0034800, ORGLA09G0035200, ORGLA09G0035800, ORGLA09G0037200, ORGLA09G0039900, ORGLA09G0040300, ORGLA09G0041800, ORGLA09G0045300, ORGLA09G0054700, ORGLA09G0055800, ORGLA09G0057600, ORGLA09G0058900, ORGLA09G0059100, ORGLA09G0060900, ORGLA09G0061400, ORGLA09G0065200, ORGLA09G0066600, ORGLA09G0067100, ORGLA09G0067500, ORGLA09G0068000, ORGLA09G0074000, ORGLA09G0074400, ORGLA09G0078400, ORGLA09G0080600,
ORGLA09G0083700, ORGLA09G0083900, ORGLA09G0087000, ORGLA09G0089500, ORGLA09G0091100, ORGLA09G0092500, ORGLA09G0093700, ORGLA09G0093800, ORGLA09G0094200, ORGLA09G0095300, ORGLA09G0095700, ORGLA09G0095900, ORGLA09G0099300, ORGLA09G0102000, ORGLA09G0104400, ORGLA09G0104500, ORGLA09G0107800, ORGLA09G0108000, ORGLA09G0110000, ORGLA09G0111300, ORGLA09G0113200, ORGLA09G0114800, ORGLA09G0115800, ORGLA09G0116400, ORGLA09G0116800,
ORGLA09G0117600, ORGLA09G0117900, ORGLA09G0118800, ORGLA09G0122000, ORGLA09G0122100, ORGLA09G0122800, ORGLA09G0123800, ORGLA09G0126500, ORGLA09G0127400, ORGLA09G0127700, ORGLA09G0128500, ORGLA09G0128800, ORGLA09G0131600, ORGLA09G0132100, ORGLA09G0134400, ORGLA09G0134500, ORGLA09G0135300, ORGLA09G0137300, ORGLA09G0137500, ORGLA09G0138800, ORGLA09G0139000, ORGLA09G0140900, ORGLA09G0141000, ORGLA09G0143400, ORGLA09G0144000,
ORGLA09G0147900, ORGLA09G0148000, ORGLA09G0150200, ORGLA09G0152100, ORGLA09G0154100, ORGLA09G0154600, ORGLA09G0155500, ORGLA09G0155600, ORGLA09G0156400, ORGLA09G0157500, ORGLA09G0157700, ORGLA09G0158000, ORGLA09G0158200, ORGLA09G0159400, ORGLA09G0160500, ORGLA09G0161400, ORGLA09G0162400, ORGLA09G0171600, ORGLA09G0181300, ORGLA10G0002000, ORGLA10G0005500, ORGLA10G0006600, ORGLA10G0007000, ORGLA10G0009600, ORGLA10G0011200,
ORGLA10G0011900, ORGLA10G0018700, ORGLA10G0019100, ORGLA10G0020300, ORGLA10G0023100, ORGLA10G0023200, ORGLA10G0028400, ORGLA10G0030500, ORGLA10G0032200, ORGLA10G0034800, ORGLA10G0049500, ORGLA10G0051600, ORGLA10G0062200, ORGLA10G0065300, ORGLA10G0066900, ORGLA10G0067100, ORGLA10G0068500, ORGLA10G0069200, ORGLA10G0070700, ORGLA10G0072800, ORGLA10G0074000, ORGLA10G0075500, ORGLA10G0077900, ORGLA10G0083100, ORGLA10G0085800,
ORGLA10G0087500, ORGLA10G0088500, ORGLA10G0088700, ORGLA10G0090300, ORGLA10G0094400, ORGLA10G0098600, ORGLA10G0100700, ORGLA10G0101500, ORGLA10G0101800, ORGLA10G0102100, ORGLA10G0103600, ORGLA10G0105200, ORGLA10G0107000, ORGLA10G0107800, ORGLA10G0108100, ORGLA10G0109000, ORGLA10G0109400, ORGLA10G0110200, ORGLA10G0110300, ORGLA10G0112100, ORGLA10G0112300, ORGLA10G0118600, ORGLA10G0118700, ORGLA10G0123400, ORGLA10G0124300,
ORGLA10G0124900, ORGLA10G0125000, ORGLA10G0126500, ORGLA10G0128400, ORGLA10G0131000, ORGLA10G0132200, ORGLA10G0133500, ORGLA10G0135400, ORGLA10G0135800, ORGLA10G0136100, ORGLA10G0140400, ORGLA10G0140700, ORGLA10G0141400, ORGLA10G0142000, ORGLA10G0143900, ORGLA10G0144200, ORGLA10G0144900, ORGLA10G0146100, ORGLA10G0146700, ORGLA10G0146800, ORGLA10G0146900, ORGLA10G0150700, ORGLA10G0150800, ORGLA10G0157900, ORGLA11G0005800,
ORGLA11G0008400, ORGLA11G0018200, ORGLA11G0020800, ORGLA11G0028100, ORGLA11G0028700, ORGLA11G0030100, ORGLA11G0034400, ORGLA11G0037000, ORGLA11G0037600, ORGLA11G0037700, ORGLA11G0037900, ORGLA11G0038900, ORGLA11G0039500, ORGLA11G0039800, ORGLA11G0040200, ORGLA11G0041000, ORGLA11G0044700, ORGLA11G0045400, ORGLA11G0046000, ORGLA11G0050200, ORGLA11G0051000, ORGLA11G0051300, ORGLA11G0052400, ORGLA11G0052800, ORGLA11G0053300,
ORGLA11G0054300, ORGLA11G0055800, ORGLA11G0056600, ORGLA11G0057200, ORGLA11G0067700, ORGLA11G0068500, ORGLA11G0068900, ORGLA11G0069400, ORGLA11G0076500, ORGLA11G0076700, ORGLA11G0078500, ORGLA11G0081100, ORGLA11G0088800, ORGLA11G0094000, ORGLA11G0095700, ORGLA11G0099800, ORGLA11G0108100, ORGLA11G0111600, ORGLA11G0115300, ORGLA11G0115800, ORGLA11G0116200, ORGLA11G0117500, ORGLA11G0118200, ORGLA11G0121600, ORGLA11G0132400,
ORGLA11G0134600, ORGLA11G0135500, ORGLA11G0136000, ORGLA11G0136700, ORGLA11G0137600, ORGLA11G0138400, ORGLA11G0143000, ORGLA11G0145200, ORGLA11G0146900, ORGLA11G0155800, ORGLA11G0156300, ORGLA11G0156800, ORGLA11G0157500, ORGLA11G0161300, ORGLA11G0163500, ORGLA11G0164700, ORGLA11G0164900, ORGLA11G0165200, ORGLA11G0169100, ORGLA11G0169300, ORGLA11G0173400, ORGLA11G0174000, ORGLA11G0178800, ORGLA11G0187500, ORGLA11G0189900,
ORGLA11G0190100, ORGLA11G0198100, ORGLA11G0198600, ORGLA11G0201300, ORGLA11G0203600, ORGLA11G0209800, ORGLA11G0211500, ORGLA11G0213700, ORGLA11G0214400, ORGLA11G0218500, ORGLA11G0219500, ORGLA11G0222500, ORGLA12G0001400, ORGLA12G0001500, ORGLA12G0006400, ORGLA12G0007200, ORGLA12G0008300, ORGLA12G0010800, ORGLA12G0012000, ORGLA12G0015200, ORGLA12G0016400, ORGLA12G0023100, ORGLA12G0030100, ORGLA12G0031500, ORGLA12G0035500,
ORGLA12G0036500, ORGLA12G0038600, ORGLA12G0040400, ORGLA12G0041900, ORGLA12G0043300, ORGLA12G0044000, ORGLA12G0045300, ORGLA12G0046500, ORGLA12G0051400, ORGLA12G0054900, ORGLA12G0061400, ORGLA12G0062200, ORGLA12G0064800, ORGLA12G0065000, ORGLA12G0067700, ORGLA12G0071900, ORGLA12G0075400, ORGLA12G0080400, ORGLA12G0081300, ORGLA12G0083400, ORGLA12G0085000, ORGLA12G0088300, ORGLA12G0089700, ORGLA12G0090000, ORGLA12G0093200,
ORGLA12G0094500, ORGLA12G0097100, ORGLA12G0099600, ORGLA12G0103600, ORGLA12G0106200, ORGLA12G0114000, ORGLA12G0114300, ORGLA12G0114900, ORGLA12G0115500, ORGLA12G0124400, ORGLA12G0125700, ORGLA12G0125800, ORGLA12G0133400, ORGLA12G0134100, ORGLA12G0135900, ORGLA12G0137700, ORGLA12G0138200, ORGLA12G0138600, ORGLA12G0140100, ORGLA12G0140800, ORGLA12G0141800, ORGLA12G0143300, ORGLA12G0144100, ORGLA12G0144600, ORGLA12G0145900,
ORGLA12G0146000, ORGLA12G0148800, ORGLA12G0149600, ORGLA12G0153000, ORGLA12G0153800, ORGLA12G0154700, ORGLA12G0154800, ORGLA12G0155200, ORGLA12G0159400, ORGLA12G0161400, ORGLA12G0161500, ORGLA12G0163200, ORGLA12G0172100, ORGLA12G0173100, ORGLA12G0174800, ORGLA12G0177200, ORGLA12G0178100, ORGLA12G0183800, ORGLA12G0188700, ORGLA12G0196700, ORGLA12G0197600, ORGLA12G0201800, ORGLA12G0203000, ORGLA12G0204300, ORGLA12G0205900,
TOP6A

Targets with a motif in a conserved element (4930):
ORGLA06G0151300, ORGLA01G0377500, ORGLA09G0140600, ORGLA04G0201300, ORGLA05G0050600, ORGLA08G0066200, ORGLA05G0111400, EPlOGLG00000016569, ORGLA03G0055100, ORGLA08G0120300, ORGLA01G0100300, ORGLA07G0034300, ORGLA04G0075500, ORGLA09G0097500, ORGLA05G0039600, ORGLA12G0020900, ORGLA09G0106300, ORGLA01G0065800, ORGLA06G0075700, ORGLA07G0110600, ORGLA08G0084700, EPlOGLG00000024319, ORGLA05G0184000, ORGLA01G0120500, ORGLA04G0084800,
ORGLA09G0099400, EPlOGLG00000017380, ORGLA10G0089200, ORGLA03G0177800, ORGLA08G0127600, ORGLA06G0083200, ORGLA02G0165300, ORGLA08G0010900, EPlOGLG00000019234, ORGLA03G0110500, EPlOGLG00000025481, ORGLA11G0054000, EPlOGLG00000002214, ORGLA04G0257500, ORGLA06G0191600, ORGLA08G0148500, EPlOGLG00000006863, ORGLA01G0157600, ORGLA11G0010400, ORGLA10G0086200, ORGLA02G0260000, ORGLA04G0216400, ORGLA03G0035100, ORGLA07G0110700, EPlOGLG00000002929,
ORGLA01G0405100, ORGLA07G0237700, ORGLA03G0414300, ORGLA05G0123700, EPlOGLG00000031987, ORGLA08G0052300, ORGLA07G0204400, ORGLA06G0122400, ORGLA04G0177500, ORGLA04G0204500, ORGLA02G0176000, ORGLA06G0068500, ORGLA01G0336300, ORGLA07G0112600, ORGLA03G0349400, ORGLA10G0128800, EPlOGLG00000020039, ORGLA09G0184200, ORGLA11G0197200, ORGLA09G0184300, ORGLA03G0186500, ORGLA07G0076100, ORGLA08G0022000, ORGLA03G0124700, ORGLA04G0249600,
ORGLA01G0303300, ORGLA10G0138400, ORGLA07G0216800, EPlOGLG00000026367, ORGLA02G0333800, EPlOGLG00000001800, ORGLA07G0157800, ORGLA05G0011100, ORGLA02G0143500, ORGLA06G0042200, ORGLA08G0150900, ORGLA05G0161800, ORGLA06G0109900, ORGLA06G0024700, ORGLA01G0166700, ORGLA08G0041600, ORGLA06G0205100, EPlOGLG00000011480, ORGLA10G0088100, ORGLA01G0167700, ORGLA04G0084700, ORGLA12G0050500, EPlOGLG00000020284, ORGLA12G0148100, ORGLA01G0023400,
ORGLA03G0140900, EPlOGLG00000024557, EPlOGLG00000014442, ORGLA04G0045500, ORGLA06G0174300, ORGLA10G0150300, ORGLA07G0170100, EPlOGLG00000006040, EPlOGLG00000040685, ORGLA04G0134800, ORGLA03G0136800, ORGLA04G0109000, EPlOGLG00000019163, EPlOGLG00000001940, ORGLA05G0197300, ORGLA09G0057000, ORGLA07G0194200, ORGLA05G0077700, ORGLA03G0283900, ORGLA05G0021400, ORGLA04G0122300, ORGLA09G0172500, ORGLA02G0153600, ORGLA02G0297800, ORGLA03G0017800,
ORGLA06G0165000, ORGLA12G0148000, EPlOGLG00000010284, ORGLA08G0159900, ORGLA06G0110100, ORGLA06G0024100, ORGLA12G0061800, ORGLA07G0209500, ORGLA01G0043900, ORGLA09G0006900, ORGLA02G0252900, ORGLA03G0068100, ORGLA01G0261900, ORGLA09G0176800, ORGLA03G0224800, ORGLA11G0082300, ORGLA10G0082100, ORGLA12G0039200, ORGLA05G0153400, ORGLA02G0311100, ORGLA12G0039900, ORGLA06G0077800, ORGLA05G0170600, ORGLA01G0356600, ORGLA01G0299200,
ORGLA05G0239000, ORGLA03G0021400, ORGLA09G0123700, ORGLA07G0267300, ORGLA08G0070200, ORGLA08G0071700, ORGLA06G0118600, ORGLA03G0401200, EPlOGLG00000016316, ORGLA11G0019200, ORGLA02G0207700, ORGLA01G0386000, ORGLA01G0380000, ORGLA09G0063900, ORGLA03G0216800, ORGLA01G0380500, ORGLA07G0162300, ORGLA10G0097900, ORGLA08G0004200, ORGLA04G0100900, ORGLA02G0219600, ORGLA12G0083300, ORGLA07G0045900, ORGLA05G0064600, ORGLA01G0063400,
ORGLA06G0208300, ORGLA01G0188700, ORGLA02G0011400, ORGLA12G0005200, ORGLA04G0189100, ORGLA08G0178800, ORGLA04G0234200, ORGLA03G0144900, EPlOGLG00000003090, ORGLA09G0161500, ORGLA03G0361500, ORGLA12G0068300, ORGLA01G0096400, ORGLA05G0203800, EPlOGLG00000038906, ORGLA02G0014200, ORGLA04G0121300, ORGLA09G0143300, ORGLA09G0147800, ORGLA12G0082400, ORGLA03G0321700, ORGLA09G0138000, EPlOGLG00000024139, ORGLA01G0287600, ORGLA01G0179400,
EPlOGLG00000012092, ORGLA04G0207600, ORGLA01G0274300, ORGLA02G0263100, ORGLA11G0039600, ORGLA12G0190900, ORGLA01G0041000, ORGLA08G0092500, ORGLA12G0129700, ORGLA01G0040400, ORGLA04G0271400, ORGLA03G0365200, EPlOGLG00000014610, EPlOGLG00000031961, ORGLA02G0258400, ORGLA01G0109600, ORGLA02G0045900, ORGLA10G0123100, ORGLA12G0042700, EPlOGLG00000004103, ORGLA03G0410000, ORGLA04G0086500, ORGLA05G0011700, ORGLA01G0392700, ORGLA07G0092700,
ORGLA08G0100700, ORGLA09G0139600, ORGLA01G0289900, ORGLA06G0225900, ORGLA11G0021600, ORGLA03G0393600, ORGLA09G0142100, ORGLA05G0048100, EPlOGLG00000024503, ORGLA12G0136500, ORGLA07G0062700, ORGLA09G0139200, ORGLA07G0251100, ORGLA08G0218900, ORGLA03G0362900, ORGLA04G0112600, ORGLA03G0129000, ORGLA02G0084400, EPlOGLG00000040705, ORGLA01G0383100, EPlOGLG00000030677, ORGLA02G0289200, ORGLA09G0141600, ORGLA01G0300700, ORGLA02G0017500,
ORGLA01G0012600, ORGLA03G0302100, ORGLA08G0176900, ORGLA04G0221600, ORGLA01G0045700, EPlOGLG00000006297, ORGLA03G0021900, ORGLA08G0177000, ORGLA06G0191900, ORGLA08G0158700, ORGLA10G0085300, ORGLA05G0139700, ORGLA01G0296100, ORGLA06G0232000, ORGLA01G0124400, ORGLA03G0327600, ORGLA01G0332500, ORGLA03G0158200, ORGLA11G0215100, EPlOGLG00000039380, EPlOGLG00000015168, ORGLA01G0024000, ORGLA03G0186900, ORGLA12G0023800, ORGLA06G0158600,
ORGLA04G0136100, ORGLA05G0091400, ORGLA01G0135500, EPlOGLG00000015880, ORGLA03G0072100, ORGLA07G0249600, ORGLA03G0070300, ORGLA03G0256600, ORGLA02G0044000, ORGLA02G0077500, ORGLA12G0020500, ORGLA11G0034800, ORGLA06G0068800, EPlOGLG00000034874, EPlOGLG00000004324, ORGLA04G0166200, EPlOGLG00000017998, ORGLA08G0133000, ORGLA06G0057700, ORGLA05G0235000, EPlOGLG00000017742, ORGLA07G0092900, ORGLA06G0023800, ORGLA08G0190500, ORGLA03G0373400,
ORGLA05G0206500, ORGLA10G0165400, ORGLA12G0175300, EPlOGLG00000023477, ORGLA04G0137700, ORGLA03G0024700, ORGLA08G0113600, ORGLA04G0252600, EPlOGLG00000017726, ORGLA03G0085200, ORGLA08G0164400, EPlOGLG00000025208, ORGLA12G0141000, ORGLA06G0022900, ORGLA02G0360600, ORGLA06G0084100, ORGLA10G0028200, ORGLA04G0078900, ORGLA11G0033100, ORGLA07G0008500, ORGLA05G0151600, ORGLA03G0016600, ORGLA05G0040800, EPlOGLG00000040383, ORGLA03G0049600,
EPlOGLG00000002558, ORGLA12G0164200, ORGLA03G0308200, ORGLA07G0238900, EPlOGLG00000025440, EPlOGLG00000014362, ORGLA02G0273500, ORGLA04G0152500, ORGLA10G0102800, ORGLA05G0013700, ORGLA05G0023000, ORGLA03G0346900, ORGLA04G0217200, ORGLA12G0029500, ORGLA04G0176600, ORGLA03G0176300, EPlOGLG00000018451, ORGLA02G0196100, ORGLA01G0106100, ORGLA08G0061200, ORGLA09G0138300, ORGLA01G0265000, ORGLA01G0069600, ORGLA01G0266100, ORGLA03G0346400,
ORGLA03G0329500, EPlOGLG00000028650, EPlOGLG00000001906, ORGLA12G0198000, ORGLA01G0054400, ORGLA12G0152800, ORGLA02G0252700, ORGLA03G0104200, ORGLA12G0051600, ORGLA09G0136600, ORGLA08G0202100, ORGLA09G0124200, EPlOGLG00000038929, ORGLA01G0164000, ORGLA04G0060000, ORGLA04G0136700, ORGLA03G0417400, ORGLA03G0128500, ORGLA08G0134400, ORGLA12G0123500, ORGLA01G0353200, ORGLA04G0103600, ORGLA09G0092100, ORGLA07G0216900, EPlOGLG00000036708,
ORGLA12G0134400, ORGLA07G0164100, EPlOGLG00000020285, EPlOGLG00000011213, ORGLA02G0014000, ORGLA01G0379000, EPlOGLG00000038235, ORGLA03G0109900, ORGLA09G0071400, ORGLA07G0141000, ORGLA07G0095700, ORGLA07G0183900, ORGLA06G0032500, ORGLA07G0017300, ORGLA01G0115300, ORGLA09G0054300, EPlOGLG00000019413, EPlOGLG00000025431, EPlOGLG00000005777, ORGLA06G0151800, ORGLA04G0254600, ORGLA01G0178500, ORGLA04G0255500, ORGLA08G0060200, ORGLA01G0109200,
ORGLA08G0097700, ORGLA07G0001300, ORGLA03G0246000, ORGLA03G0349300, ORGLA08G0122500, ORGLA12G0018400, ORGLA08G0005300, EPlOGLG00000031776, ORGLA09G0142800, ORGLA03G0345300, ORGLA02G0058500, ORGLA08G0046400, ORGLA05G0130200, ORGLA02G0054600, ORGLA04G0197700, ORGLA07G0205800, ORGLA04G0278500, ORGLA09G0084600, ORGLA03G0159200, ORGLA02G0026000, ORGLA11G0139100, ORGLA04G0179200, EPlOGLG00000020932, ORGLA03G0073200, ORGLA03G0000500,
EPlOGLG00000002153, ORGLA05G0065900, ORGLA03G0019800, ORGLA05G0141800, ORGLA02G0044100, ORGLA04G0048800, ORGLA02G0268700, ORGLA04G0165500, ORGLA09G0145400, ORGLA01G0339000, EPlOGLG00000020503, ORGLA07G0259500, ORGLA05G0067400, ORGLA02G0244700, ORGLA01G0235100, EPlOGLG00000030614, ORGLA04G0206900, ORGLA02G0287600, ORGLA04G0154100, EPlOGLG00000000827, ORGLA01G0282600, ORGLA01G0305500, ORGLA02G0181600, ORGLA01G0154900, ORGLA05G0133400,
ORGLA03G0117300, ORGLA08G0130500, ORGLA11G0110400, ORGLA01G0239300, ORGLA06G0087400, ORGLA05G0098800, ORGLA03G0159300, ORGLA02G0175600, ORGLA05G0166000, ORGLA06G0083400, ORGLA10G0114100, EPlOGLG00000017123, ORGLA08G0005200, ORGLA05G0202800, ORGLA03G0302400, ORGLA06G0155500, ORGLA09G0119400, ORGLA01G0168500, ORGLA10G0128000, ORGLA08G0234400, ORGLA11G0055900, ORGLA07G0029800, EPlOGLG00000027045, ORGLA06G0095300, ORGLA03G0361700,
ORGLA10G0143800, ORGLA08G0180000, ORGLA12G0035000, ORGLA01G0074500, ORGLA08G0041900, ORGLA01G0281200, EPlOGLG00000035146, ORGLA03G0022000, ORGLA04G0266700, ORGLA09G0172000, ORGLA03G0046500, ORGLA03G0157100, ORGLA01G0198700, ORGLA12G0051900, ORGLA01G0323500, ORGLA03G0134700, ORGLA02G0076300, EPlOGLG00000009151, ORGLA01G0179500, EPlOGLG00000039332, EPlOGLG00000034169, ORGLA06G0055400, ORGLA09G0077400, ORGLA02G0311800, ORGLA03G0407700,
ORGLA12G0153600, ORGLA05G0243900, ORGLA04G0105900, ORGLA07G0200800, ORGLA11G0006300, ORGLA06G0193100, ORGLA02G0331000, ORGLA07G0176000, ORGLA01G0224700, ORGLA01G0353500, ORGLA09G0159900, ORGLA10G0157300, EPlOGLG00000040943, ORGLA05G0045000, ORGLA03G0345200, ORGLA03G0079000, EPlOGLG00000008960, ORGLA02G0235200, ORGLA01G0162700, ORGLA07G0151600, EPlOGLG00000019846, ORGLA07G0075000, ORGLA08G0091500, ORGLA11G0162300, ORGLA12G0108100,
ORGLA11G0130200, EPlOGLG00000002327, ORGLA01G0087000, ORGLA05G0183000, ORGLA03G0007200, EPlOGLG00000036003, EPlOGLG00000031350, ORGLA12G0147700, ORGLA11G0135200, ORGLA12G0003100, ORGLA06G0154300, ORGLA02G0323300, ORGLA11G0221500, ORGLA01G0336000, ORGLA03G0158000, ORGLA05G0223300, ORGLA03G0060300, EPlOGLG00000034707, EPlOGLG00000013864, ORGLA06G0076300, ORGLA03G0092800, ORGLA03G0306000, EPlOGLG00000031447, ORGLA01G0385200, ORGLA03G0150000,
EPlOGLG00000024614, ORGLA04G0204600, ORGLA01G0187900, ORGLA01G0346600, ORGLA10G0042400, ORGLA04G0264200, ORGLA10G0113100, EPlOGLG00000036429, ORGLA04G0164400, ORGLA03G0063800, ORGLA07G0249400, EPlOGLG00000010279, ORGLA12G0002500, EPlOGLG00000020689, ORGLA03G0363400, EPlOGLG00000015305, ORGLA04G0103800, ORGLA03G0018400, ORGLA01G0304500, ORGLA06G0228500, ORGLA04G0144300, ORGLA11G0040500, ORGLA02G0337100, EPlOGLG00000025721, ORGLA08G0219600,
ORGLA11G0048100, EPlOGLG00000030291, EPlOGLG00000016461, ORGLA06G0102600, ORGLA06G0160700, ORGLA06G0067500, ORGLA04G0145800, ORGLA03G0145700, ORGLA04G0096000, ORGLA12G0075000, ORGLA04G0182700, ORGLA04G0089300, ORGLA03G0162900, ORGLA03G0308100, ORGLA03G0137900, ORGLA09G0180900, EPlOGLG00000019891, ORGLA07G0205000, ORGLA11G0152300, ORGLA08G0005400, ORGLA11G0042400, ORGLA06G0161400, ORGLA07G0244400, ORGLA01G0162600, EPlOGLG00000001635,
ORGLA05G0102800, ORGLA11G0140100, ORGLA08G0041000, ORGLA07G0139300, ORGLA05G0176500, ORGLA02G0335700, EPlOGLG00000001631, EPlOGLG00000001806, ORGLA01G0244900, ORGLA01G0203500, ORGLA02G0161700, EPlOGLG00000032814, ORGLA02G0108600, ORGLA04G0114500, ORGLA02G0201900, ORGLA12G0123400, ORGLA02G0202200, ORGLA04G0220000, ORGLA03G0049200, ORGLA06G0202700, ORGLA03G0218100, ORGLA06G0192200, ORGLA08G0076900, ORGLA04G0141900, ORGLA07G0136000,
ORGLA09G0114400, ORGLA07G0168600, ORGLA07G0004600, ORGLA02G0323900, ORGLA01G0255500, ORGLA05G0224200, ORGLA05G0131000, ORGLA01G0088300, ORGLA02G0052000, ORGLA04G0196000, MCM7, ORGLA11G0168900, ORGLA05G0059200, ORGLA01G0033000, ORGLA09G0144800, ORGLA03G0115300, EPlOGLG00000001104, ORGLA05G0026400, ORGLA01G0273600, ORGLA04G0109500, ORGLA05G0164600, ORGLA08G0046800, ORGLA06G0184500, ORGLA04G0201100, ORGLA04G0155700

Regulon: ORGLA07G0201100 targets
